Glyoxylate and dicarboxylate metabolism - Exiguobacterium marinum
KEGG pathway emm00630
Organism: Exiguobacterium marinum (Prokaryotes > Bacteria > Bacilli > Exiguobacterium)
Genes are placed on KEGG's reference pathway by orthology. The organism may not use every step.
Class: Metabolism > Carbohydrate metabolism

Glyoxylate cycle (module M00012, complete in this genome):
1. Acetyl-CoA + Oxaloacetate <=> Citrate. Citrate + CoA <=> Acetyl-CoA + H2O + Oxaloacetate (R00351, EC 2.3.3.1, 2.3.3.5). Catalysed by citrate synthase: citZ (PTI97_09040).
2. Citrate <=> cis-Aconitate. Citrate <=> cis-Aconitate + H2O (R01325, EC 4.2.1.3). Catalysed by aconitate hydratase: acnA (PTI97_07685).
3. cis-Aconitate <=> Isocitrate. Isocitrate <=> cis-Aconitate + H2O (R01900, EC 4.2.1.3). Catalysed by aconitate hydratase: acnA.
4. Isocitrate => Glyoxylate. Isocitrate <=> Succinate + Glyoxylate (R00479, EC 4.1.3.1). Catalysed by isocitrate/methylisocitrate lyase: aceA (PTI97_00580).
5. Acetyl-CoA + Glyoxylate <=> (S)-Malate. (S)-Malate + CoA <=> Acetyl-CoA + H2O + Glyoxylate (R00472, EC 2.3.3.9). Catalysed by malate synthase: PTI97_00570.
6. (S)-Malate <=> Oxaloacetate. (S)-Malate + NAD+ <=> Oxaloacetate + NADH + H+ (R00342, EC 1.1.1.37). Catalysed by malate dehydrogenase: mdh (PTI97_09030).

Further reactions:
(2S)-Ethylmalonyl-CoA <=> (2R)-Ethylmalonyl-CoA (R09979, EC 5.1.99.1). Catalysed by methylmalonyl-CoA/ethylmalonyl-CoA epimerase: mce (PTI97_02545).
(S)-Methylmalonyl-CoA => (R)-Methylmalonyl-CoA. (R)-Methylmalonyl-CoA <=> (S)-Methylmalonyl-CoA (R02765, EC 5.1.99.1). Catalysed by methylmalonyl-CoA/ethylmalonyl-CoA epimerase: mce.
2-Phosphoglycolate => Glycolate. 2-Phosphoglycolate + H2O <=> Glycolate + Orthophosphate (R01334, EC 3.1.3.18). Catalysed by phosphoglycolate phosphatase: PTI97_12715.
Hydrogen peroxide => Oxygen. 2 Hydrogen peroxide <=> Oxygen + 2 H2O (R00009, EC 1.11.1.6). Catalysed by catalase: PTI97_00310, PTI97_03730.
Glycine => L-Serine. 5,10-Methylenetetrahydrofolate + Glycine + H2O <=> Tetrahydrofolate + L-Serine (R00945, EC 2.1.2.1). Catalysed by glycine hydroxymethyltransferase: PTI97_12100.
Hydroxypyruvate => D-Glycerate. D-Glycerate + NAD+ <=> Hydroxypyruvate + NADH + H+ (R01388, EC 1.1.1.26). Catalysed by glyoxylate reductase: PTI97_00380.
Glycine => Ammonia. Glycine + Tetrahydrofolate + NAD+ <=> 5,10-Methylenetetrahydrofolate + Ammonia + CO2 + NADH + H+ (R01221, EC 1.4.1.27). Catalysed by glycine cleavage system P protein (glycine dehydrogenase) subunit 1: gcvPA (PTI97_08385); glycine cleavage system P protein (glycine dehydrogenase) subunit 2: gcvPB (PTI97_08380); dihydrolipoyl dehydrogenase: lpdA (PTI97_05015), lpdA (PTI97_08250); glycine cleavage system T protein (aminomethyltransferase): gcvT (PTI97_08390); glycine cleavage system H protein: gcvH (PTI97_09730).
Glycolate <=> Glyoxylate. Glycolate + NAD+ <=> Glyoxylate + NADH + H+ (R00717, EC 1.1.1.26). Catalysed by glyoxylate reductase: PTI97_00380.
L-Glutamate => L-Glutamine. ATP + L-Glutamate + Ammonia <=> ADP + Orthophosphate + L-Glutamine (R00253, EC 6.3.1.2). Catalysed by glutamine synthetase: PTI97_07220, glnA (PTI97_07760).
D-Glycerate => 2-Phospho-D-glycerate. D-Glycerate + ATP <=> 2-Phospho-D-glycerate + ADP (R08572, EC 2.7.1.165). Catalysed by glycerate 2-kinase: PTI97_11530, PTI97_11955.
Acetate => Acetyl-CoA. ATP + Acetate + CoA <=> AMP + Diphosphate + Acetyl-CoA (R00235, EC 6.2.1.1). Catalysed by acetyl-CoA synthetase: acsA (PTI97_09185).
N-Formylderivatives => Formate. L-Formylkynurenine + H2O <=> Formate + L-Kynurenine (R01959, EC 3.5.1.9). Catalysed by arylformamidase: kynB (PTI97_12920).

Compounds on the reference map, across all species:
Oxygen; CO2; Ammonia; Pyruvate; Acetyl-CoA; L-Glutamate; 2-Oxoglutarate; Hydrogen peroxide; Acetate; Oxaloacetate; Glycine; Succinate; Glyoxylate; Formate; L-Glutamine; L-Serine; Succinyl-CoA; Propanoyl-CoA; Glycerone phosphate; Butanoyl-CoA; (S)-Malate; Citrate; Glycolate; Hydroxypyruvate; 3-Phospho-D-glycerate; Oxalate; D-Glycerate; Glycolaldehyde; Isocitrate; Oxalyl-CoA; Acetoacetyl-CoA; cis-Aconitate; meso-Tartaric acid; 2-Phospho-D-glycerate; (S)-Methylmalonyl-CoA; Formyl-CoA; Crotonoyl-CoA; Pentanoyl-CoA; (R,R)-Tartaric acid; Dihydroxyfumarate; 2-Phosphoglycolate; 4-Hydroxy-2-oxoglutarate; 2-Hydroxy-3-oxopropanoate; D-Ribulose 1,5-bisphosphate; (R)-Methylmalonyl-CoA; Ethylene glycol; Mesaconate; 3-Ethylmalate; 3-Oxalomalate; 3-Propylmalate; Formyl phosphate; 2-Hydroxy-3-oxoadipate; 2-Hydroxy-3-oxosuccinate; trans-2,3-Epoxysuccinate; (R)-3-Hydroxybutanoyl-CoA; L-threo-3-Methylaspartate; L-Malyl-CoA; L-erythro-3-Methylmalyl-CoA; 2-Methylfumaryl-CoA; N-Formylderivatives; (2S)-Ethylmalonyl-CoA; (2S)-Methylsuccinyl-CoA; (2R)-Ethylmalonyl-CoA; D-Ribulose 1-phosphate

Modules complete in this genome:
Glyoxylate cycle (M00012)
Glycine cleavage system (M00621)

Related pathways:
Glycolysis / Gluconeogenesis; Citrate cycle (TCA cycle); Pentose phosphate pathway; Ascorbate and aldarate metabolism; Fatty acid degradation; Purine metabolism; Alanine, aspartate and glutamate metabolism; Glycine, serine and threonine metabolism; Pyruvate metabolism; Carbon fixation by Calvin cycle; Vitamin B6 metabolism; Nitrogen metabolism
